MapMan bin: Protein modification > methylation
Species: Oryza sativa ssp. indica
Database: MapMan bin assignment (PLAZA 5.0)
Identifier: 18.10
Parent bin: Protein modification
Child terms with annotated genes: Protein modification > methylation > glutamate O-carboxy-methyltransferase (1); Protein modification > methylation > type-I arginine N-methyltransferase (PRMT10) (1); Protein modification > methylation > type-II arginine N-methyltransferase (PRMT7) (1); Protein modification > methylation > protein-S-isoprenylcysteine O-carboxy-methyltransferase (1)

Protein modification > methylation > glutamate O-carboxy-methyltransferase (1):
- OsR498G0815208700.01

Protein modification > methylation > type-I arginine N-methyltransferase (PRMT10) (1):
- OsR498G0611608500.01

Protein modification > methylation > type-II arginine N-methyltransferase (PRMT7) (1):
OsR498G0611478100.01

Protein modification > methylation > protein-S-isoprenylcysteine O-carboxy-methyltransferase (1):
- OsR498G0409227900.01
